A KEGG organism pathway
Organism: Polaribacter litorisediminis (Prokaryotes > Bacteria > Bacteroidota > Polaribacter)
Projected from a reference pathway through KEGG orthologs, so not all of it need apply to this organism.

Reactions:
- L-Aspartate => 4-Phospho-L-aspartate. ATP + L-Aspartate <=> ADP + 4-Phospho-L-aspartate (R00480, EC 2.7.2.4). Catalysed by aspartate kinase: K8354_18025; bifunctional aspartokinase / homoserine dehydrogenase 1: thrA (K8354_12625), thrA (K8354_14545).
- Sulfate => Adenylyl sulfate. ATP + Sulfate <=> Diphosphate + Adenylyl sulfate (R00529, EC 2.7.7.4). Catalysed by sulfate adenylyltransferase subunit 1: K8354_09845; sulfate adenylyltransferase subunit 2: cysD (K8354_09850).
- Pyruvate + L-Aspartate 4-semialdehyde => (2S,4S)-4-Hydroxy-2,3,4,5-tetrahydrodipicolinate. L-Aspartate 4-semialdehyde + Pyruvate <=> (2S,4S)-4-Hydroxy-2,3,4,5-tetrahydrodipicolinate + H2O (R10147, EC 4.3.3.7). Catalysed by 4-hydroxy-tetrahydrodipicolinate synthase: dapA (K8354_04110).
- (2S,4S)-4-Hydroxy-2,3,4,5-tetrahydrodipicolinate => 2,3,4,5-Tetrahydrodipicolinate. 2,3,4,5-Tetrahydrodipicolinate + NAD+ + H2O <=> (2S,4S)-4-Hydroxy-2,3,4,5-tetrahydrodipicolinate + NADH + H+ (R04198, EC 1.17.1.8). Catalysed by 4-hydroxy-tetrahydrodipicolinate reductase: dapB (K8354_02940).
- (2S,4S)-4-Hydroxy-2,3,4,5-tetrahydrodipicolinate => 2,3,4,5-Tetrahydrodipicolinate. 2,3,4,5-Tetrahydrodipicolinate + NADP+ + H2O <=> (2S,4S)-4-Hydroxy-2,3,4,5-tetrahydrodipicolinate + NADPH + H+ (R04199, EC 1.17.1.8). Catalysed by 4-hydroxy-tetrahydrodipicolinate reductase: dapB.

Other genes on the map:
- K8354_14280: aspartate-semialdehyde dehydrogenase [K00133; EC 1.2.1.11]

Name of this pathway: Monobactam biosynthesis - Polaribacter litorisediminis
KEGG pathway plit00261
Class: Metabolism > Biosynthesis of other secondary metabolites
